Mrps26
Organism: Rattus norvegicus (translated from human by orthology)
Evidence: text mining, prediction, high-throughput screens or automatic expansion of pathway diagrams; not curated as such by hand
Identifier: Q9EPJ3
Protein name: Small ribosomal subunit protein mS26

Text-mined or predicted regulation:
1. Transcription factors without a cited paper, each regulates transcription of Mrps26: A0A8I5ZMQ8, Ets1, Foxp1, Hnf4a [PAZAR, DoRothEA confidence D]; E2f4 [ARACNe-GTEx, PAZAR, DoRothEA confidence D]